Pathway: Caprolactam degradation - Thalassotalea nanhaiensis
KEGG pathway tnn00930
Organism: Thalassotalea nanhaiensis (Prokaryotes > Bacteria > other Gammaproteobacteria > Thalassotalea)
Derived from the reference map by orthology, which does not show that the pathway is active here.
Only part of this genome's gene assignments is listed here.
Class: Metabolism > Xenobiotics biodegradation and metabolism

Reactions:
  5-Carboxy-2-pentenoyl-CoA => (3S)-3-Hydroxyadipyl-CoA. 5-Carboxy-2-pentenoyl-CoA + H2O <=> (3S)-3-Hydroxyadipyl-CoA (R06942, EC 4.2.1.17). Catalysed by 3-hydroxyacyl-CoA dehydrogenase / enoyl-CoA hydratase / 3-hydroxybutyryl-CoA epimerase: fadJ (RI845_05335); 3-hydroxyacyl-CoA dehydrogenase / enoyl-CoA hydratase / 3-hydroxybutyryl-CoA epimerase / enoyl-CoA isomerase: fadB (RI845_03605).
  (3S)-3-Hydroxyadipyl-CoA => 3-Oxoadipyl-CoA. (3S)-3-Hydroxyadipyl-CoA + NAD+ <=> 3-Oxoadipyl-CoA + NADH + H+ (R06941, EC 1.1.1.35). Catalysed by 3-hydroxyacyl-CoA dehydrogenase / enoyl-CoA hydratase / 3-hydroxybutyryl-CoA epimerase: fadJ; 3-hydroxyacyl-CoA dehydrogenase / enoyl-CoA hydratase / 3-hydroxybutyryl-CoA epimerase / enoyl-CoA isomerase: fadB.
